AMP biosynthesis via de novo pathway in Terribacillus aidingensis

Class: Purine metabolism. Proteins placed by automatic annotation (unreviewed entries).

Sub-pathway: AMP from IMP
Step 1 of 2: adenylosuccinate synthase (EC 6.3.4.4). Genes: purA (SAMN05421503_0074, A0A285MYQ1)
  IMP + L-aspartate + GTP = N(6)-(1,2-dicarboxyethyl)-AMP + GDP + phosphate + 2 H(+) [RHEA:15753]
Step 2 of 2: adenylosuccinate lyase (EC 4.3.2.2). Genes: SAMN05421503_2769 (A0A285P318)
  (2S)-2-[5-amino-1-(5-phospho-beta-D-ribosyl)imidazole-4-carboxamido]succinate = 5-amino-1-(5-phospho-beta-D-ribosyl)imidazole-4-carboxamide + fumarate [RHEA:23920]
  N(6)-(1,2-dicarboxyethyl)-AMP = fumarate + AMP [RHEA:16853]
